A KEGG organism pathway
Organism: Shewanella vesiculosa (Prokaryotes > Bacteria > other Gammaproteobacteria > Shewanella)
Projected from a reference pathway through KEGG orthologs, so not all of it need apply to this organism.
Only part of this genome's gene assignments is listed here.

Reactions
  D-Glucose 1-phosphate => UDP-glucose. UTP + D-Glucose 1-phosphate <=> Diphosphate + UDP-glucose (R00289, EC 2.7.7.9). Catalysed by UTP--glucose-1-phosphate uridylyltransferase: galU (KDH10_000102), galU (KDH10_001478).
  D-Ribulose 5-phosphate <=> D-Xylulose 5-phosphate (R01529, EC 5.1.3.1). Catalysed by ribulose-phosphate 3-epimerase: rpe (KDH10_002646).

Name of this pathway: Pentose and glucuronate interconversions - Shewanella vesiculosa
KEGG pathway svm00040
Class: Metabolism > Carbohydrate metabolism
